Organism: Colletotrichum gloeosporioides. Proteins placed by automatic annotation (unreviewed entries).

Member: adenylyl-sulfate kinase (EC 2.7.1.25); sulfate adenylyltransferase (EC 2.7.7.4). Genes: MET3 (GCG54_00012495, A0A8H4FHC5)
  adenosine 5'-phosphosulfate + ATP = 3'-phosphoadenylyl sulfate + ADP + H(+) [RHEA:24152]
  sulfate + ATP + H(+) = adenosine 5'-phosphosulfate + diphosphate [RHEA:18133]

Pathway: sulfate assimilation (sulfur metabolism) in Colletotrichum gloeosporioides.
